Organism: Dentipellis fragilis. Proteins placed by automatic annotation (unreviewed entries).

Sub-pathway: CO(2) and NH(3) from urea (urease route)
Step 1 of 1: urease (EC 3.5.1.5). Genes: EVG20_g3239 (A0A4Y9Z5B0)
  urea + 2 H2O + H(+) = hydrogencarbonate + 2 NH4(+) [RHEA:20557]

Pathway: urea degradation (nitrogen metabolism) in Dentipellis fragilis.
